# Other glycan degradation - Bacillus selenitireducens
KEGG pathway bse00511
Organism: Bacillus selenitireducens (Prokaryotes > Bacteria > Bacilli > Salisediminibacterium)
The steps and any description are KEGG's general ones. This genome's genes are matched to them by orthology.
Class: Metabolism > Glycan biosynthesis and metabolism

[Genes]
Bsel_0416: glycoside hydrolase family 2 TIM barrel [K01190; EC 3.2.1.23]
